Sulfate assimilation in Psilocybe cyanescens

Class: Sulfur metabolism. Proteins placed by automatic annotation (unreviewed entries).

Member: adenylyl-sulfate kinase (EC 2.7.1.25); sulfate adenylyltransferase (EC 2.7.7.4). Genes: MET3 (CVT25_011034, A0A409WF61)
  adenosine 5'-phosphosulfate + ATP = 3'-phosphoadenylyl sulfate + ADP + H(+) [RHEA:24152]
  sulfate + ATP + H(+) = adenosine 5'-phosphosulfate + diphosphate [RHEA:18133]
